L-phenylalanine degradation in Shewanella maritima

Class: Amino-acid degradation. Proteins placed by automatic annotation (unreviewed entries).

Sub-pathway: acetoacetate and fumarate from L-phenylalanine
Step 1 of 6: phenylalanine 4-monooxygenase (EC 1.14.16.1). Genes: EXU30_17440 (A0A411PL54)
  (6R)-L-erythro-5,6,7,8-tetrahydrobiopterin + L-phenylalanine + O2 = (4aS,6R)-4a-hydroxy-L-erythro-5,6,7,8-tetrahydrobiopterin + L-tyrosine [RHEA:20273]
